Pathway: Glycosylphosphatidylinositol (GPI)-anchor biosynthesis - Vespa crabro (European hornet)
KEGG pathway vcrb00563
Organism: Vespa crabro (European hornet) (Eukaryotes > Animals > Insects > Hymenoptera)
Genes are placed on KEGG's reference pathway by orthology. The organism may not use every step.
Class: Metabolism > Glycan biosynthesis and metabolism

Reactions
1-Phosphatidyl-D-myo-inositol => (GlcNAc)1 (Ino-P)1. UDP-N-acetyl-D-glucosamine + 1-Phosphatidyl-D-myo-inositol <=> UDP + G00143 (R05916, EC 2.4.1.198). Catalysed by phosphatidylinositol N-acetylglucosaminyltransferase subunit A: PIG-A (124430297); phosphatidylinositol N-acetylglucosaminyltransferase subunit C: PIG-C (124427068).

Modules complete in this genome
GPI-anchor remodeling (M00983)
